Organism: Ostreococcus lucimarinus
Source: OlucimarinusCyc enzyme list, placed on PMN pathways by enzyme name (computationally predicted pathway/genome database)

Reaction steps:
1. S-adenosyl-L-methionine + GTP + a reduced two electron carrier => (8S)-3',8-cyclo-7,8-dihydroguanosine 5'-triphosphate + L-methionine + 5'-deoxyadenosine + an oxidized electron carrier + H+ (EC 4.1.99.22)
   enzyme: GTP 3',8'-cyclase, encoded by GENEWISE_EXT.C_CHR_100155, FGENESH1_PG.C_CHR_2000340, EUGENE1.1.0200015100
2. (8S)-3',8-cyclo-7,8-dihydroguanosine 5'-triphosphate => cyclic pyranopterin phosphate + diphosphate (EC 4.6.1.17)
   enzyme: cyclic pyranopterin monophosphate synthase, encoded by FGENESH1_PG.C_CHR_2000340, EUGENE1.1.0200015100
3. cyclic pyranopterin phosphate + 2 thiocarboxylated [small subunit of molybdopterin synthase] + H2O => molybdopterin + 2 small subunit of molybdopterin synthase + 3 H+ (EC 2.8.1.12)
   enzyme: molybdopterin synthase, encoded by E_GWEUK.16.275.1
   follows step 5
4. a small subunit of molybdopterin synthase + ATP + H+ => a carboxy-adenylated [small subunit of molybdopterin synthase] + diphosphate (EC 2.7.7.80)
   enzyme: molybdopterin-synthase adenylyltransferase, encoded by E_GWEUK.10.238.1
5. a carboxy-adenylated [small subunit of molybdopterin synthase] + a [molybdopterin synthase sulfurtransferase]-S-sulfanyl-L-cysteine + a reduced two electron carrier => a thiocarboxylated [small subunit of molybdopterin synthase] + a [molybdopterin synthase sulfurtransferase]-L-cysteine + AMP + an oxidized electron carrier + H+ (EC 2.8.1.11)
   enzyme: molybdopterin synthase sulfurtransferase, encoded by E_GWEUK.10.238.1
6. H+ + molybdopterin + ATP => adenylyl-molybdopterin + diphosphate (EC 2.7.7.75)
   enzyme: molybdopterin adenylyltransferase, encoded by GWEUK.8.467.1
   follows step 3
7. adenylyl-molybdopterin + molybdate + H+ => MoO2-molybdopterin cofactor + AMP + H2O (EC 2.10.1.1)
   no enzyme is linked to this step in the database
8. L-cysteine + an [L-cysteine desulfurase]-L-cysteine <=> L-alanine + an [L-cysteine desulfurase]-S-sulfanyl-L-cysteine (EC 2.8.1.7)
   enzyme: L-cysteine:[protein cysteine] sulfurtransferase, encoded by C_CHR_30239, FGENESH1_PM.C_CHR_30068, FGENESH1_PG.C_CHR_9000258, E_GWEUK.1.313.1

Genes (10): GENEWISE_EXT.C_CHR_100155, FGENESH1_PG.C_CHR_2000340, EUGENE1.1.0200015100, E_GWEUK.16.275.1, E_GWEUK.10.238.1, GWEUK.8.467.1, C_CHR_30239, FGENESH1_PM.C_CHR_30068, FGENESH1_PG.C_CHR_9000258, E_GWEUK.1.313.1

This is the pathway molybdenum cofactor biosynthesis

Identifier: PWY-6823
Pathway class: Molybdenum-Containing Cofactor Biosynthesis
Linked pathways: molybdopterin -> molybdenum cofactor biosynthesis
Evidence in the reference record: experimental

Summary (from the reference record of this pathway):
General Background The transition element molybdenum (Mo) has been long known as an essential micronutrient across the kingdoms of plants, animals, fungi and bacteria. However, molybdate itself is catalytically inactive and, with the exception of bacterial nitrogenase, needs to be activated through complexation by a special cofactor. There are several molybdenum cofactors, including molybdopterin (MPT), guanylyl molybdenum cofactor (MGD), cytidylyl molybdenum cofactor, or others [PMID 1587808]. The chemical nature and biosynthesis of molybdenum cofactors have been investigated in detail in bacteria [PMID 7836363, 8514783, 8514782, 1587808, 14761975] and plants [PMID 16669776, 16784786, 12147719, 16234918, 9421926]. All of the different cofactors are synthesized from molybdopterin (MPT). The variability of the molybdenum cofactors found in bacteria is achieved by the attachment of GMP, AMP, IMP, or CMP to the phosphate group of MPT. The MPT structure is conserved in all organisms and it has been demonstrated that its biosynthesis is preserved in bacteria and plants alike. It is produced from GTP via cyclic pyranopterin monophosphate (precursor Z) in two steps catalyzed by cyclic pyranopterin monophosphate synthase and molybdopterin synthase [PMID 7890743]. The small subunits of MPT synthases from different organisms (such as the bacterial MoaD protein) contain a double glycine motif at the C terminus. The free carboxylate group of the terminal glycine is activated by an accessory protein (MoeB in bacteria, MOCS3 in humans and Cnx5 in plants) to a carboxy-adenylate form, which is then sulfurylated by a sulfurase, resulting in a thiocarboxylate. Each small subunit in the complex donates the sulfur atom of the thiocarboxylate to cyclic pyranopterin monophosphate, resulting in formation of molybdopterin [PMID 11459846]. The insertion of Mo into molybdopterin, forming the biologically active prosthetic group, is catalyzed in eukaryotes by a multifunctional two-domain protein. The protein first activates molybdopterin to adenylyl-molybdopterin [PMID 15504727, 9341109, 11554796, 12590921, 10823911] and then inserts molybdate into the cofactor in a step that involves AMP cleavage [PMID 16636046, 15504727]. In a somewhat analogous manner, in Escherichia coli the MoeA protein mediates ligation of Mo to molybdopterin while the MogA protein enhances this process in an ATP-dependent manner [PMID 17198377]. The insertion of Mo coincides with the release of copper bound to the molybdopterin dithiolate sulfur [PMID 15306815] which seems to play a more stabilizing role of MPT-AMP than being actively involved in Mo insertion [PMID 16636046]. About This Pathway A difference between the prokaryotic and eukaryotic pathways occurs early in the pathway. In the bacterial pathway, the cysteine desulfurase (IscS) transfers a sulfur atom from L-cysteine directly to the small subunit of the MPT synthase, MoaD. In the eukaryotic pathway the sulfur from L-cysteine is first transferred to a cysteine desulfurylase (NFS1) [PMID 18650437], which transfers it to the sulfurylase domain of MOCS3. The latter transfers the sulfur to the small subunit of the molybdopterin synthase. Other differences between the two pathways are at the enzyme level. Some of the eukaryotic enzymes are fusion proteins with two functional domains, each catalyzing a different step in the pathway, while the bacterial proteins are single domain enzymes and catalyze only a single step.
